Response to heavy metals

Organism: Glycine soja
Source: Plant Reactome R-GSO-9618278; GO: response to abiotic stimulus (GO:0009628)

Inferred computationally, by protein orthology, from the curated rice pathway; names of forms and residue numbers follow that pathway's proteins.

Part of: Responses to stimuli: abiotic stimuli and stresses
Child pathways:
- Arsenic uptake and detoxification
- Response to Aluminum stress

Participating genes (sub-pathways included) (41): LOC114369362, LOC114370292, LOC114371232, LOC114373418, LOC114373853, LOC114373919, LOC114374716, LOC114374734, LOC114375152, LOC114376496, LOC114376705, LOC114377945, LOC114378138, LOC114379633, LOC114379770, LOC114381436, LOC114386573, LOC114387168, LOC114387954, LOC114388635, LOC114389032, LOC114392727, LOC114393666, LOC114397652, LOC114402222, LOC114407036, LOC114408390, LOC114409435, LOC114411787, LOC114412969, LOC114412970, LOC114414416, LOC114415436, LOC114417373, LOC114419752, LOC114421290, LOC114423262, LOC114424323, LOC114424708, LOC114425097, LOC114425791